Ribosome - Limnobaculum parvum
KEGG pathway lpv03010
Organism: Limnobaculum parvum (Prokaryotes > Bacteria > Enterobacteria > Limnobaculum)
Derived from the reference map by orthology, which does not show that the pathway is active here.
Class: Genetic Information Processing > Translation

Genes
  HYN51_16055: 30S ribosomal protein S1 [K02945]
  rpsB (HYN51_13580): 30S ribosomal protein S2 [K02967]
  HYN51_08110: 30S ribosomal protein S3 [K02982]
  HYN51_08020: 30S ribosomal protein S4 [K02986]
  rpsE (HYN51_08055): 30S ribosomal protein S5 [K02988]
  HYN51_11995: 30S ribosomal protein S6 [K02990]
  HYN51_08160: 30S ribosomal protein S7 [K02992]
  HYN51_08070: 30S ribosomal protein S8 [K02994]
  HYN51_07360: 30S ribosomal protein S9 [K02996]
  HYN51_08145: 30S ribosomal protein S10 [K02946]
  HYN51_08025: 30S ribosomal protein S11 [K02948]
  HYN51_08165: 30S ribosomal protein S12 [K02950]
  HYN51_08030: 30S ribosomal protein S13 [K02952]
  HYN51_08075: 30S ribosomal protein S14 [K02954]
  HYN51_12275: 30S ribosomal protein S15 [K02956]
  HYN51_14745: 30S ribosomal protein S16 [K02959]
  rpsQ (HYN51_08095): 30S ribosomal protein S17 [K02961]
  rpsR (HYN51_12005): 30S ribosomal protein S18 [K02963]
  HYN51_08120: 30S ribosomal protein S19 [K02965]
  HYN51_05875: 30S ribosomal protein S20 [K02968]
  HYN51_06925: 30S ribosomal protein S21 [K02970]
  HYN51_11385: 50S ribosomal protein L1 [K02863]
  HYN51_08125: 50S ribosomal protein L2 [K02886]
  HYN51_08140: 50S ribosomal protein L3 [K02906]
  HYN51_08135: 50S ribosomal protein L4 [K02926]
  HYN51_08080: 50S ribosomal protein L5 [K02931]
  HYN51_08065: 50S ribosomal protein L6 [K02933]
  HYN51_11395: 50S ribosomal protein L7/L12 [K02935]
  HYN51_12010: 50S ribosomal protein L9 [K02939]
  HYN51_11390: 50S ribosomal protein L10 [K02864]
  rplK (HYN51_11380): 50S ribosomal protein L11 [K02867]
  HYN51_07365: 50S ribosomal protein L13 [K02871]
  HYN51_08090: 50S ribosomal protein L14 [K02874]
  HYN51_08045: 50S ribosomal protein L15 [K02876]
  HYN51_08105: 50S ribosomal protein L16 [K02878]
  rplQ (HYN51_08010): 50S ribosomal protein L17 [K02879]
  HYN51_08060: 50S ribosomal protein L18 [K02881]
  rplS (HYN51_14760): 50S ribosomal protein L19 [K02884]
  HYN51_00780: 50S ribosomal protein L20 [K02887]
  rplU (HYN51_12110): 50S ribosomal protein L21 [K02888]
  rplV (HYN51_08115): 50S ribosomal protein L22 [K02890]
  HYN51_08130: 50S ribosomal protein L23 [K02892]
  HYN51_08085: 50S ribosomal protein L24 [K02895]
  HYN51_15635: 50S ribosomal protein L25 [K02897]
  HYN51_12115: 50S ribosomal protein L27 [K02899]
  HYN51_09060: 50S ribosomal protein L28 [K02902]
  HYN51_08100: 50S ribosomal protein L29 [K02904]
  HYN51_08050: 50S ribosomal protein L30 [K02907]
  HYN51_10965: 50S ribosomal protein L31 [K02909]
  HYN51_01885: 50S ribosomal protein L32 [K02911]
  rpmG (HYN51_09055): 50S ribosomal protein L33 [K02913]
  rpmH (HYN51_10300): 50S ribosomal protein L34 [K02914]
  HYN51_00775: 50S ribosomal protein L35 [K02916]
  HYN51_08035: 50S ribosomal protein L36 [K02919]
  HYN51_09215: 50S ribosomal protein L36 [K02919]
  HYN51_11520: 16S ribosomal RNA [K01977]
  HYN51_09510: 16S ribosomal RNA [K01977]
  HYN51_07930: 16S ribosomal RNA [K01977]
  HYN51_09870: 16S ribosomal RNA [K01977]
  HYN51_09500: 23S ribosomal RNA [K01980]
  HYN51_07915: 23S ribosomal RNA [K01980]
  rrf (HYN51_07910): 5S ribosomal RNA [K01985]
  rrf (HYN51_11545): 5S ribosomal RNA [K01985]
